superpathway of acetyl-CoA biosynthesis

Organism: Olea europaea var. sylvestris
Source: Oeuropaea_sylvestrisCyc enzyme list, placed on PMN pathways by enzyme name (computationally predicted pathway/genome database)

Identifier: PWY-5173
Pathway class: Acetyl-CoA Biosynthesis
Sub-pathways: acetyl-CoA biosynthesis III (from citrate); pyruvate decarboxylation to acetyl CoA
Linked pathways: pyruvate -> Calvin-Benson-Bassham cycle -> glycolysis IV (plant cytosol)
Evidence in the reference record: curator inference

Summary (from the reference record of this pathway):
Acetyl-CoA is a central metabolite that plays important roles in many aspects of metabolism. In plant cells, there are at least four distinct acetyl-CoA pools in different subcellular compartments, the cytosol, the mitochondrion, the plastid, and the microbody. Each pool is used in the biosynthesis of distinct metabolites in the corresponding subcellular location. The cytosolic acetyl-CoAs are substrates for the synthesis of many secondary metabolites including flavonoids and terpenoids, and very long chain fatty acids which are themselves substrates for storage lipids and cuticle waxes. The mitochondrial acetyl-CoAs feed into the TCA cycle for the generation of energy and reducing power. The plastid acetyl-CoAs serve as precursors of de novo fatty acid biosynthesis. In the glyoxysome, acetyl-CoAs generated from the breakdown of storage lipids are converted to carbohydrates via the glyoxylate cycle and gluconeogenesis. Research advances in the recent years have addressed questions concerning where the individual acetyl-CoA pools are made from, especially for the mitochondrial, plastid and cytosolic pools. In the mitochondrion and plastid, acetyl-CoA is derived from pyruvate by pyruvate dehydrogenase complex composed of three enzyme activities, pyruvate dehydrogenase, dihydrolipoyl acetyltransferase, and dihydrolipoyl dehydrogenase. Pyruvate is generated from glycolysis in the cytosol which then enters the mitochondrion. In the plastid, pyruvate is generated from the Calvin cycle. Plants have two forms of pyruvate dehydrogenase complex, one in the plastid and the other in the mitochondrion. The two complexes differ in many aspects of enzyme characteristics and regulations. In the cytosol, acetyl-CoA is generated from citrate, which itself is derived from the TCA cycle and exported out of the mitochondrion. The conversion of citrate to acetyl-CoA is catalyzed by citrate-ATP lyase. This enzyme activity has only been detected in plants and vertebrates.

Steps:
[acetyl-CoA biosynthesis III (from citrate)]
1. citrate + coenzyme A + ATP => oxaloacetate + acetyl-CoA + phosphate + ADP (EC 2.3.3.8; ATP-CITRATE-PRO-S--LYASE-RXN)
   enzyme: ATP-citrate synthase, encoded by Oeu001172.3, Oeu019976.1, Oeu051060.1, Oeu031759.1, Oeu031758.1, Oeu056412.1
[pyruvate decarboxylation to acetyl CoA]
2. coenzyme A + a [pyruvate dehydrogenase E2 protein] N6-S-acetyldihydrolipoyl-L-lysine => acetyl-CoA + a [pyruvate dehydrogenase E2 protein] N6-dihydrolipoyl-L-lysine (EC 2.3.1.12; RXN0-1133)
   enzyme: lipoate acetyltransferase, encoded by Oeu027299.1, Oeu017877.2, Oeu044204.1, Oeu000554.1, Oeu061777.1, Oeu021011.2, Oeu039599.3, Oeu057617.1, Oeu004350.1
   follows step 4
3. a [pyruvate dehydrogenase E2 protein] N6-dihydrolipoyl-L-lysine + NAD+ => a [pyruvate dehydrogenase E2 protein] N6-lipoyl-L-lysine + NADH + H+ (EC 1.8.1.4; RXN0-1132)
   enzyme: dihydrolipoamide dehydrogenase, encoded by Oeu052153.1, Oeu014218.2, Oeu004763.1, Oeu019957.1, Oeu053703.2, Oeu064814.2, Oeu064815.1, Oeu033618.1
4. pyruvate + a [pyruvate dehydrogenase E2 protein] N6-lipoyl-L-lysine + H+ => a [pyruvate dehydrogenase E2 protein] N6-S-acetyldihydrolipoyl-L-lysine + CO2 (EC 1.2.4.1; RXN0-1134)
   enzyme: pyruvate:[dihydrolipoyllysine-residue acetyltransferase]-lipoyllysine 2-oxidoreductase, encoded by Oeu052363.1, Oeu015867.1, Oeu044531.1, Oeu058433.1, Oeu007913.1, Oeu030647.1, Oeu028218.1, Oeu012410.1, Oeu012718.1, Oeu061114.2, Oeu043195.1, Oeu016589.1, Oeu053274.1

Genes (36): Oeu001172.3, Oeu019976.1, Oeu051060.1, Oeu031759.1, Oeu031758.1, Oeu056412.1, Oeu027299.1, Oeu017877.2, Oeu044204.1, Oeu000554.1, Oeu061777.1, Oeu021011.2, Oeu039599.3, Oeu057617.1, Oeu004350.1, Oeu052153.1, Oeu014218.2, Oeu004763.1, Oeu019957.1, Oeu053703.2, Oeu064814.2, Oeu064815.1, Oeu033618.1, Oeu052363.1, Oeu015867.1, Oeu044531.1, Oeu058433.1, Oeu007913.1, Oeu030647.1, Oeu028218.1, Oeu012410.1, Oeu012718.1, Oeu061114.2, Oeu043195.1, Oeu016589.1, Oeu053274.1
